Organism: Saccharum spontaneum
Source: MapMan bin assignment (PLAZA 5.0)

Genes assigned to this bin (4):
Sspon.02G0033220-1B Sspon.08G0022510-1B Sspon.08G0022510-1T Sspon.08G0022510-2C

MapMan bin: Lipid metabolism > fatty acid biosynthesis > plastidial fatty acid synthase (ptFAS) system > ketoacyl-ACP synthase (ptKAS) activities > ketoacyl-ACP synthase I
Identifier: 5.1.4.2.1
Parent bin: Lipid metabolism > fatty acid biosynthesis > plastidial fatty acid synthase (ptFAS) system > ketoacyl-ACP synthase (ptKAS) activities
